Gut microbiome atlas model msp_1036: Chlorocyclohexane and chlorobenzene degradation
Organism: unclassified Dialister (metagenomic species pangenome msp_1036)
5 reactions.
The model file names no subsystems; reactions are grouped by the subsystem or pathway that their identifiers have in BiGG, VMH, KEGG or MetaCyc, so a group may be only a fragment of its pathway.

1. Chloroacetic acid halidohydrolase (rxn03599), EC 3.8.1.2, 3.8.1.3
   H2O + Chloroacetic acid ⇌ H+ + Cl- + Glycolate  (cytosol)

2. 1,3,4,6-Tetrachloro-1,4-cyclohexadiene chlorohydrolase (rxn03670), EC 3.8.1.5
   H2O + 1,3,4,6-Tetrachloro-1,4-cyclohexadiene ⇌ H+ + Cl- + 2,4,5-Trichloro-2,5-cyclohexadiene-1-ol  (cytosol)

3. rxn03671, EC 3.8.1.5
   H2O + 2,4,5-Trichloro-2,5-cyclohexadiene-1-ol ⇌ H+ + Cl- + 2,5-Dichloro-2,5-cyclohexadiene-1,4-diol  (cytosol)

4. beta-hexachlorocyclohexane halidohydrolase (rxn07484), EC 3.8.1.5
   H2O + beta-BHC ⇌ H+ + Cl- + beta-2,3,4,5,6-Pentachlorocyclohexanol  (cytosol)

5. beta-2,3,4,5,6-Pentachlorocyclohexanol halidohydrolase (rxn07485), EC 3.8.1.5
   H2O + beta-2,3,4,5,6-Pentachlorocyclohexanol ⇌ H+ + Cl- + beta-2,3,5,6-Tetrachloro-1,4-cyclohexanediol  (cytosol)